Organism: Allobacillus salarius. Proteins placed by automatic annotation (unreviewed entries).

Sub-pathway: L-tryptophan from chorismate
Step 2 of 5: anthranilate phosphoribosyltransferase (EC 2.4.2.18). Genes: trpD (FPQ13_08400, A0A556PKP6)
  N-(5-phospho-beta-D-ribosyl)anthranilate + diphosphate = 5-phospho-alpha-D-ribose 1-diphosphate + anthranilate [RHEA:11768]
Step 3 of 5: phosphoribosylanthranilate isomerase (EC 5.3.1.24). Genes: trpF (FPQ13_08390, A0A556PKR1)
  N-(5-phospho-beta-D-ribosyl)anthranilate = 1-(2-carboxyphenylamino)-1-deoxy-D-ribulose 5-phosphate [RHEA:21540]
Step 4 of 5: indole-3-glycerol-phosphate synthase (EC 4.1.1.48). Genes: trpC (FPQ13_08395, A0A556PKP3)
  1-(2-carboxyphenylamino)-1-deoxy-D-ribulose 5-phosphate + H(+) = (1S,2R)-1-C-(indol-3-yl)glycerol 3-phosphate + CO2 + H2O [RHEA:23476]
Step 5 of 5: tryptophan synthase (EC 4.2.1.20). Genes: trpB (FPQ13_08385, A0A556PKP7), trpA (FPQ13_08380, A0A556PKP9)
  (1S,2R)-1-C-(indol-3-yl)glycerol 3-phosphate + L-serine = D-glyceraldehyde 3-phosphate + L-tryptophan + H2O [RHEA:10532]

Pathway: L-tryptophan biosynthesis (amino-acid biosynthesis) in Allobacillus salarius.
